AGORA2 Staphylococcus aureus ST228 18412: NAD metabolism
Organism: Staphylococcus aureus ST228 18412
10 reactions and 8 genes.

1. NAD Kinase, EC 2.7.1.23
   ATP + NAD+ → ADP + H+ + NADP+  (cytosol)
   Genes: Staphylococcus_aureus_ST228_18412__.RAST.CDS.873

2. NAD kinase (dTTP), EC 2.7.1.23
   dTTP + NAD+ → dTDP + H+ + NADP+  (cytosol)
   Genes: Staphylococcus_aureus_ST228_18412__.RAST.CDS.873

3. Purine-Nucleoside Phosphorylase, EC 2.4.2.-, 2.4.2.1
   phosphate + N-Ribosylnicotinamide ⇌ H+ + Nicotinamide + alpha-D-Ribose 1-phosphate  (cytosol)
   Genes: Staphylococcus_aureus_ST228_18412__.RAST.CDS.1984 or Staphylococcus_aureus_ST228_18412__.RAST.CDS.106

4. nicotinamidase, EC 3.5.1.19
   H2O + Nicotinamide → Nicotinate + Ammonium  (cytosol)
   Genes: Staphylococcus_aureus_ST228_18412__.RAST.CDS.1793

5. NAPRTase, EC 2.4.2.11
   H+ + Nicotinate + 5-Phospho-alpha-D-ribose 1-diphosphate → Nicotinate D-ribonucleotide + Diphosphate  (cytosol)
   Genes: Staphylococcus_aureus_ST228_18412__.RAST.CDS.1788

6. Nicotinate-Nucleotide Adenylyltransferase, EC 2.7.7.1, 2.7.7.18
   ATP + H+ + Nicotinate D-ribonucleotide → Deamino-NAD+ + Diphosphate  (cytosol)
   Genes: 1075082.3.1462_4.peg

7. NAD synthase (nh3), EC 6.3.1.5, 6.3.5.1
   ATP + Deamino-NAD+ + Ammonium → AMP + H+ + NAD+ + Diphosphate  (cytosol)
   Genes: 1075082.3.1778.peg

8. Nicotinate-nucleotide dimethylbenzimidazole phosphoribosyltransferase, EC 2.4.2.21
   5,6-Dimethylbenzimidazole + Nicotinate D-ribonucleotide → N1-(5-Phospho-alpha-D-ribosyl)-5,6-dimethylbenzimidazole + H+ + Nicotinate  (cytosol)

9. nucleotide phosphatase, EC 2.4.2.1
   H+ + Nicotinate + alpha-D-Ribose 1-phosphate ⇌ Nicotinate D-ribonucleoside + phosphate  (cytosol)
   Genes: Staphylococcus_aureus_ST228_18412__.RAST.CDS.106 or Staphylococcus_aureus_ST228_18412__.RAST.CDS.1984

10. Nicotinate D-Ribonucleotide Phosphohydrolase, EC 3.1.3.-, 3.1.3.5
   H2O + Nicotinate D-ribonucleotide → Nicotinate D-ribonucleoside + phosphate  (cytosol)
   Genes: Staphylococcus_aureus_ST228_18412__.RAST.CDS.23

Genes: Staphylococcus_aureus_ST228_18412__.RAST.CDS.873, 1075082.3.1778.peg, Staphylococcus_aureus_ST228_18412__.RAST.CDS.1788, Staphylococcus_aureus_ST228_18412__.RAST.CDS.1793, 1075082.3.1462_4.peg, Staphylococcus_aureus_ST228_18412__.RAST.CDS.106, Staphylococcus_aureus_ST228_18412__.RAST.CDS.1984, Staphylococcus_aureus_ST228_18412__.RAST.CDS.23